LPS core biosynthesis in Octadecabacter temperatus

Class: Bacterial outer membrane biogenesis. Proteins placed by automatic annotation (unreviewed entries).

Member: lipid IVA 3-deoxy-D-manno-octulosonic acid transferase (EC 2.4.99.12). Genes: waaA_1 (OSB_23430, A0A0K0Y7D2), waaA_2 (OSB_26850, A0A0K0Y8C7), waaA_3 (OSB_30740, A0A0K0Y9K1)
  lipid IVA (E. coli) + CMP-3-deoxy-beta-D-manno-octulosonate = alpha-Kdo-(2->6)-lipid IVA (E. coli) + CMP + H(+) [RHEA:28066]
